# Pantothenate and CoA biosynthesis - Vibrio iocasae
KEGG pathway vic00770
Organism: Vibrio iocasae (Prokaryotes > Bacteria > other Gammaproteobacteria > Vibrio)
Genes are placed on KEGG's reference pathway by orthology. The organism may not use every step.
Only part of this genome's gene assignments is listed here.
Class: Metabolism > Metabolism of cofactors and vitamins

Coenzyme A biosynthesis, pantothenate => CoA (module M00120, complete in this genome):
1) Pantothenate => D-4'-Phosphopantothenate. ATP + Pantothenate <=> ADP + D-4'-Phosphopantothenate (R03018, EC 2.7.1.33). Catalysed by type I pantothenate kinase: coaA (SNR28_25620).
2) D-4'-Phosphopantothenate => (R)-4'-Phosphopantothenoyl-L-cysteine. Reaction R04230 or R04231.
3) (R)-4'-Phosphopantothenoyl-L-cysteine => Pantetheine 4'-phosphate. Reaction R03269.
4) Pantetheine 4'-phosphate <=> Dephospho-CoA. ATP + Pantetheine 4'-phosphate <=> Diphosphate + Dephospho-CoA (R03035, EC 2.7.7.3). Catalysed by pantetheine-phosphate adenylyltransferase: coaD (SNR28_10185).
5) Dephospho-CoA => CoA. ATP + Dephospho-CoA <=> ADP + CoA (R00130, EC 2.7.1.24). Catalysed by dephospho-CoA kinase: coaE (SNR28_23410).

Pantothenate biosynthesis, valine/L-aspartate => pantothenate (module M00119, partly present):
1) L-Valine <=> 3-Methyl-2-oxobutanoic acid. Reaction R01214.
2) 3-Methyl-2-oxobutanoic acid => 2-Dehydropantoate. 5,10-Methylenetetrahydrofolate + 3-Methyl-2-oxobutanoic acid + H2O <=> Tetrahydrofolate + 2-Dehydropantoate (R01226, EC 2.1.2.11). Catalysed by 3-methyl-2-oxobutanoate hydroxymethyltransferase: panB (SNR28_23320).
3) 2-Dehydropantoate <=> (R)-Pantoate. (R)-Pantoate + NADP+ <=> 2-Dehydropantoate + NADPH + H+ (R02472, EC 1.1.1.169). Catalysed by 2-dehydropantoate 2-reductase: panE (SNR28_13255).
4) New starting compound: L-Aspartate => beta-Alanine. L-Aspartate <=> beta-Alanine + CO2 (R00489, EC 4.1.1.11). Catalysed by aspartate 1-decarboxylase: panP (SNR28_16680).
5) (R)-Pantoate + beta-Alanine => Pantothenate. ATP + (R)-Pantoate + beta-Alanine <=> AMP + Diphosphate + Pantothenate (R02473, EC 6.3.2.1). Catalysed by pantoate--beta-alanine ligase: panC (SNR28_23325).

Further reactions:
Pantetheine 4'-phosphate <=> Dephospho-CoA. Dephospho-CoA + H2O <=> Pantetheine 4'-phosphate + AMP (R03036, EC 3.6.1.9). Catalysed by nucleoside triphosphate diphosphatase: mazG (SNR28_11760).
CoA + Apo-[acyl-carrier protein] => Acyl-carrier protein + Adenosine 3',5'-bisphosphate. CoA + Apo-[acyl-carrier protein] <=> Adenosine 3',5'-bisphosphate + Acyl-carrier protein (R01625, EC 2.7.8.7). Catalysed by holo-[acyl-carrier protein] synthase: acpS (SNR28_11740).
Acyl-carrier protein => Pantetheine 4'-phosphate + Apo-[acyl-carrier protein]. Acyl-carrier protein + H2O <=> Pantetheine 4'-phosphate + Apo-[acyl-carrier protein] (R01623, EC 3.1.4.14). Catalysed by acyl carrier protein phosphodiesterase: SNR28_05390.
Pyruvate => (S)-2-Acetolactate. (S)-2-Acetolactate + CO2 <=> 2 Pyruvate (R00226, EC 2.2.1.6). Catalysed by acetolactate synthase I/III small subunit: ilvN (SNR28_11205); acetolactate synthase II small subunit: ilvM (SNR28_26680).
(S)-2-Acetolactate => (R)-2,3-Dihydroxy-3-methylbutanoate. (R)-2,3-Dihydroxy-3-methylbutanoate + NADP+ <=> (S)-2-Acetolactate + NADPH + H+ (R04439, EC 1.1.1.86). Catalysed by ketol-acid reductoisomerase: ilvC (SNR28_09635).
(R)-2,3-Dihydroxy-3-methylbutanoate => 3-Methyl-2-oxobutanoic acid. (R)-2,3-Dihydroxy-3-methylbutanoate <=> 3-Methyl-2-oxobutanoic acid + H2O (R04441, EC 4.2.1.9). Catalysed by dihydroxy-acid dehydratase: ilvD (SNR28_26690).
5,6-Dihydrouracil => 3-Ureidopropionate. 5,6-Dihydrouracil + H2O <=> 3-Ureidopropionate (R02269, EC 3.5.2.2). Catalysed by dihydropyrimidinase: hydA (SNR28_00165).
Pantetheine => Pantetheine 4'-phosphate. ATP + Pantetheine <=> ADP + Pantetheine 4'-phosphate (R02971, EC 2.7.1.33). Catalysed by type I pantothenate kinase: coaA.
N-((R)-Pantothenoyl)-L-cysteine => (R)-4'-Phosphopantothenoyl-L-cysteine. ATP + N-((R)-Pantothenoyl)-L-cysteine <=> ADP + (R)-4'-Phosphopantothenoyl-L-cysteine (R04391, EC 2.7.1.33). Catalysed by type I pantothenate kinase: coaA.

Modules complete in this genome:
Valine/isoleucine biosynthesis, pyruvate => valine / 2-oxobutanoate => isoleucine (M00019)
Coenzyme A biosynthesis, pantothenate => CoA (M00120)
